Organism: Streptomyces indicus. Proteins placed by automatic annotation (unreviewed entries).

Sub-pathway: isocitrate from oxaloacetate
Step 1 of 2: citrate synthase (unknown stereospecificity) (EC 2.3.3.16); citrate (Si)-synthase (EC 2.3.3.1). Genes: SAMN05421806_106211 (A0A1G9AXV7), SAMN05421806_11571 (A0A1G9G9H3)
  oxaloacetate + acetyl-CoA + H2O = citrate + CoA + H(+) [RHEA:16845]
Step 2 of 2: aconitate hydratase (EC 4.2.1.3). Genes: SAMN05421806_10698 (A0A1G9AQR9)
  citrate = D-threo-isocitrate [RHEA:10336]

Sub-pathway: succinyl-CoA from 2-oxoglutarate (dehydrogenase route)
Step 1 of 1: dihydrolipoyllysine-residue succinyltransferase (EC 2.3.1.61); oxoglutarate dehydrogenase (succinyl-transferring) (EC 1.2.4.2); 2-oxoglutarate decarboxylase (EC 4.1.1.71); 2-hydroxy-3-oxoadipate synthase (EC 2.2.1.5). Genes: SAMN05421806_102534 (A0A1G8WLG4)
  N(6)-[(R)-dihydrolipoyl]-L-lysyl-[protein] + succinyl-CoA = N(6)-[(R)-S(8)-succinyldihydrolipoyl]-L-lysyl-[protein] + CoA [RHEA:15213]
  N(6)-[(R)-lipoyl]-L-lysyl-[protein] + 2-oxoglutarate + H(+) = N(6)-[(R)-S(8)-succinyldihydrolipoyl]-L-lysyl-[protein] + CO2 [RHEA:12188]
  2-oxoglutarate + H(+) = succinate semialdehyde + CO2 [RHEA:10524]
  glyoxylate + 2-oxoglutarate + H(+) = 2-hydroxy-3-oxoadipate + CO2 [RHEA:14341]

Sub-pathway: succinate from succinyl-CoA (ligase route)
Step 1 of 1: succinate--CoA ligase (ADP-forming) (EC 6.2.1.5); succinate--CoA ligase (GDP-forming) (EC 6.2.1.4). Genes: sucD (SAMN05421806_101774, A0A1G8UCQ9), sucC (SAMN05421806_101775, A0A1G8UCT1), sucD (SAMN05421806_111136, A0A1G9EFE0), sucC (SAMN05421806_111135, A0A1G9EFG2)
  succinate + ATP + CoA = succinyl-CoA + ADP + phosphate [RHEA:17661]
  GTP + succinate + CoA = succinyl-CoA + GDP + phosphate [RHEA:22120]

Sub-pathway: fumarate from succinate (eukaryal route)
Step 1 of 1: succinate dehydrogenase (EC 1.3.5.1). Genes: SAMN05421806_111200 (A0A1G9EIX6)
  a quinone + succinate = fumarate + a quinol [RHEA:40523]

Sub-pathway: (S)-malate from fumarate
Step 1 of 1: fumarate hydratase (EC 4.2.1.2). Genes: fumC (SAMN05421806_10731, A0A1G9BFF1)
  (S)-malate = fumarate + H2O [RHEA:12460]

Not placed at a step:
Other members. Genes: SAMN05421806_106212 (A0A1G9AZT1), SAMN05421806_12016 (A0A1G9HSR5)

Pathway: tricarboxylic acid cycle (carbohydrate metabolism) in Streptomyces indicus.
